Oxidoreductases: acting on phosphorus or arsenic in donors (EC 1.20) in the metabolic network bigg_iAF1260 of Escherichia coli (strain K12)

- Arsenate reductase (ASR): arsenate + 2 H(+) + 2 glutathione => glutathione disulfide + arsenous acid + H2O [cytoplasm]. Genes: arsC and grxB. EC 1.20.4.1
